EMBL GEMs Nocardiopsis lucentensis DSM 44048: Exchange and demand reactions
Organism: Nocardiopsis lucentensis DSM 44048
163 reactions.

Boundary reactions, extracellular space, both ways: D-Glucose; H2O; 2',3'-Cyclic AMP; 2',3'-Cyclic CMP; 2',3'-Cyclic GMP; 2',3'-Cyclic UMP; H+; 2-Phosphoglycolate; D-Glycerate 2-phosphate; 3,4-Dihydroxybenzoate; L-Leucine; 3'-AMP; 3'-cmp; 3'-GMP; 3 Hydroxyphenylacetic acid; 3-Methylbutanoic acid; 3'-UMP; 4-Hydroxybenzaldehyde; 4-Hydroxybenzoate; L-Alanine; 4-Hydroxy-L-threonine; Chloride; 5-Methylthio-D-ribose; Dextrin; Starch; L Arabinitol; 4-Aminobutanoate; Acetoacetate; Acetaldehyde; Acetate; Choline; Phosphate; Acetyl-cystine-bimane; Adenosine; Inosine; Ammonium; Acetamide; L-Malate; D-Alanyl-D-alanine; L-Asparagine; D-Alanine; L-Glutamine; L-Serine; L-Threonine; L-Arginine; Allantoin; Cys-Gly; Maltose; Maltotriose; N-Acetyl-D-glucosamine(anhydrous)N-Acetylmuramic acid; D Arabinose; Fe3+; L-Lysine; Ornithine; Arsenite; Arsenate; Potassium; L-Proline; Beta-Alanine; Cellobiose; Methanol; Bimane; Butanesulfonate; Butyrate (n-C4:0); Benzaldehyde; Benzoate; Calcium; Cellulose (n=6 repeating units); Cellulose (n=4 repeating units); Citrate; Magnesium; Mn2+; Co2+; Zinc; Formate; Oxalate; CO2; Cytosine; Cu2+; Cu+; O2; L-Glutamate; Cytidine; Diacetyl; Deoxyadenosine; Decanoate (n-C10:0); 2-Dehydro-3-deoxy-D-gluconate; Deoxyribose; 1-deoxy-D-xylulose; D-Galacturonate; Ethanol; H2; Fe2+; Enterochelin; Formamide; Glycerophosphoglycerol; Reduced glutathione; D-Gluconate; D Gluconate; D-Glucuronate; Beta-1,3/1,4-glucan (Barley, n=6, Glc beta1->3,4 Glc); Beta-1,3/1,4-glucan (Barley, n=4, Glc beta1->3,4 Glc); D-Glyceraldehyde; Glycine betaine; Glycerol; Guanosine; Guanine; Hydrogen sulfide; Protoheme; Hexanesulfonate; 4-Hydroxyphenylacetate; Hypoxanthine; Taurine; Isobutyrate; Indole 3 acetaldehyde; L-Isoleucine; Lactose; L-Lactate; Laminaribiose; Laminarin (n=30 repeat units, beta -1,3 glc); Maltoheptaose; Mannobiose (beta-1,4); Mannotriose (beta-1,4); Mannotetraose; Melibiose; L-Methionine; Nitrite; Nitrate; Nitric oxide; Oxaloacetate; Undecaprenyl diphosphate galactose-rhamnose-mannose-abequose-acetyl; Octanoate (n-C8:0); Phenylacetic acid; Phthiocerol dimycocerosate A (Mtb); (R)-Pantothenate; Propionate (n-C3:0); Putrescine; Pyruvate; Sulfate; Urate; L-Valine; Raffinose; Spermidine; Urea; D-Ribose; L-Rhamnose; Salmochelin-S4; D-Sorbitol; Shikimate; Tetrathionate.
Boundary reactions, extracellular space, both ways: Thymine; Toluene; Trehalose; Thiosulfate; Uracil; Xanthine; Xanthosine; Xylan (12 backbone units, 3 glcur side chain); Xylan (4 backbone units, 1 glcur side chain); Xylan (8 backbone units, 2 glcur side chain); D-Xylose.
Boundary reactions, cytosol, leaves the system: 4-Hydroxy-benzyl alcohol; Siroheme.